A KEGG organism pathway
Organism: Halomonas chromatireducens (Prokaryotes > Bacteria > other Gammaproteobacteria > Halomonas)
The steps and any description are KEGG's general ones. This genome's genes are matched to them by orthology.

Reactions
5-Aminopentanoate <=> 5-Oxopentanoate. 5-Aminopentanoate + 2-Oxoglutarate <=> 5-Oxopentanoate + L-Glutamate (R02274, EC 2.6.1.48). Catalysed by 4-aminobutyrate aminotransferase / (S)-3-amino-2-methylpropionate transaminase / 5-aminovalerate transaminase: davT (LOKO_02702).
5-Oxopentanoate <=> Glutarate. 5-Oxopentanoate + NAD+ + H2O <=> Glutarate + NADH + H+ (R02401, EC 1.2.1.20). Catalysed by succinate-semialdehyde dehydrogenase / glutarate-semialdehyde dehydrogenase: gabD1_1 (LOKO_00819), davD_3 (LOKO_02701), davD_1 (LOKO_01214).
(S)-2-Hydroxyglutarate => 2-Oxoglutarate. (S)-2-Hydroxyglutarate + Quinone <=> 2-Oxoglutarate + Hydroquinone (R12217, EC 1.1.5.13). Catalysed by (S)-2-hydroxyglutarate dehydrogenase: lhgO (LOKO_00413).
Glutaryl-CoA => Crotonoyl-CoA. Glutaryl-CoA + Electron-transferring flavoprotein <=> Crotonoyl-CoA + Reduced electron-transferring flavoprotein + CO2 (R02488, EC 1.3.8.6). Catalysed by glutaryl-CoA dehydrogenase: acdA_1 (LOKO_01430).
Crotonoyl-CoA => (S)-3-Hydroxybutanoyl-CoA. (S)-3-Hydroxybutanoyl-CoA <=> Crotonoyl-CoA + H2O (R03026, EC 4.2.1.17). Catalysed by 3-hydroxyacyl-CoA dehydrogenase / enoyl-CoA hydratase / 3-hydroxybutyryl-CoA epimerase / enoyl-CoA isomerase: fadB_4 (LOKO_03081).
(S)-3-Hydroxybutanoyl-CoA <=> Acetoacetyl-CoA. (S)-3-Hydroxybutanoyl-CoA + NAD+ <=> Acetoacetyl-CoA + NADH + H+ (R01975, EC 1.1.1.35). Catalysed by 3-hydroxyacyl-CoA dehydrogenase / enoyl-CoA hydratase / 3-hydroxybutyryl-CoA epimerase / enoyl-CoA isomerase: fadB_4.
Acetoacetyl-CoA => Acetyl-CoA. 2 Acetyl-CoA <=> CoA + Acetoacetyl-CoA (R00238, EC 2.3.1.9). Catalysed by acetyl-CoA C-acetyltransferase: thlA_1 (LOKO_02577), pcaF_2 (LOKO_03382), thlA_2 (LOKO_03413), bktB (LOKO_03638).
L-Lysine <=> D-Lysine (R00460, EC 5.1.1.10). Catalysed by amino-acid racemase: LOKO_03240.
D-Lysine <=> 6-Amino-2-oxohexanoate (R13034). Catalysed by D-lysine oxidase: dadA_2 (LOKO_03192), thiO_2 (LOKO_01107).
L-Pipecolate => (S)-2,3,4,5-Tetrahydropyridine-2-carboxylate. (S)-2,3,4,5-Tetrahydropyridine-2-carboxylate <=> L-Pipecolate (R08414). Catalysed by L-pipecolate oxidase: puuB_2 (LOKO_00986).
L-2-Aminoadipate 6-semialdehyde <=> L-2-Aminoadipate (R13037). Catalysed by L-aminoadipate-semialdehyde dehydrogenase: gabD (LOKO_00987).
(R)-2-Hydroxyglutarate <=> 2-Oxoglutarate (R13036, EC 1.1.-.-). Catalysed by (R)-2-hydroxyglutarate dehydrogenase: LOKO_00907.
[Dihydrolipoyllysine-residue succinyltransferase] S-glutaryldihydrolipoyllysine => Glutaryl-CoA. Glutaryl-CoA + Enzyme N6-(dihydrolipoyl)lysine <=> CoA + [Dihydrolipoyllysine-residue succinyltransferase] S-glutaryldihydrolipoyllysine (R02571, EC 2.3.1.61). Catalysed by 2-oxoglutarate dehydrogenase E2 component (dihydrolipoamide succinyltransferase): sucB (LOKO_02799).
Enzyme N6-(dihydrolipoyl)lysine => Enzyme N6-(lipoyl)lysine. Enzyme N6-(dihydrolipoyl)lysine + NAD+ <=> Enzyme N6-(lipoyl)lysine + NADH + H+ (R07618, EC 1.8.1.4). Catalysed by dihydrolipoyl dehydrogenase: lpdA_1 (LOKO_01551), lpd (LOKO_02798).
Acetoacetate + Butanoyl-CoA => Acetoacetyl-CoA. Butanoyl-CoA + Acetoacetate <=> Butanoic acid + Acetoacetyl-CoA (R01365, EC 2.8.3.9). Catalysed by acetate CoA/acetoacetate CoA-transferase alpha subunit: atoD (LOKO_02616).

Compounds on the reference map, across all species
Acetyl-CoA; 2-Oxoglutarate; Glycine; Succinate; L-Lysine; Thiamin diphosphate; Butanoyl-CoA; Acetoacetate; 2-Oxoadipate; Acetoacetyl-CoA; L-Pipecolate; 5-Aminopentanoate; N6-(L-1,3-Dicarboxypropyl)-L-lysine; (S)-2,3,4,5-Tetrahydropyridine-2-carboxylate; Carnitine; Glutarate; Glutaryl-CoA; D-Lysine; Crotonoyl-CoA; L-2-Aminoadipate; 5-Aminopentanamide; (R)-2-Hydroxyglutarate; (3S)-3,6-Diaminohexanoate; (S)-3-Hydroxybutanoyl-CoA; 4-Trimethylammoniobutanal; 4-Trimethylammoniobutanoate; (3S,5S)-3,5-Diaminohexanoate; Procollagen 5-hydroxy-L-lysine; (3S)-3-Hydroxy-N6,N6,N6-trimethyl-L-lysine; Cadaverine; Protein lysine; N6-Acetyl-L-lysine; 5-Acetamidopentanoate; (S)-2-Hydroxyglutarate; 6-Amino-2-oxohexanoate; 5-Oxopentanoate; 5-Phosphooxy-L-lysine; (S)-5-Amino-3-oxohexanoic acid; N6,N6,N6-Trimethyl-L-lysine; D-Lysopine; L-2-Aminoadipate 6-semialdehyde; Delta1-Piperideine-2-carboxylate; 5-(D-Galactosyloxy)-L-lysine-procollagen; (2R,5S)-2,5-Diaminohexanoate; L-3-Aminobutyryl-CoA; Protein N6-methyl-L-lysine; Protein N6,N6-dimethyl-L-lysine; Protein N6,N6,N6-trimethyl-L-lysine; 6-Acetamido-2-oxohexanoate; 2-Amino-5-oxohexanoate; [Dihydrolipoyllysine-residue succinyltransferase] S-glutaryldihydrolipoyllysine; 5-Aminopentanal; Enzyme N6-(lipoyl)lysine; Enzyme N6-(dihydrolipoyl)lysine; L-Hydroxylysine; 4-Carboxy-1-hydroxybutyryl-ThPP

This pathway is Lysine degradation - Halomonas chromatireducens.
KEGG pathway hco00310
Class: Metabolism > Amino acid metabolism

Related pathways
Citrate cycle (TCA cycle); Lysine biosynthesis; Penicillin and cephalosporin biosynthesis; Biotin metabolism
